MapMan bin: RNA processing > RNA 3'-end processing > mRNA polyadenylation > Cleavage Stimulatory Factor (CstF) complex
Species: Phyllostachys edulis
Database: MapMan bin assignment (PLAZA 5.0)
Identifier: 16.3.1.3
Parent bin: RNA processing > RNA 3'-end processing > mRNA polyadenylation
Child terms with annotated genes: RNA processing > RNA 3'-end processing > mRNA polyadenylation > Cleavage Stimulatory Factor (CstF) complex > component CstF77/Rna14 (2); RNA processing > RNA 3'-end processing > mRNA polyadenylation > Cleavage Stimulatory Factor (CstF) complex > component CstF64/Rna15 (5); RNA processing > RNA 3'-end processing > mRNA polyadenylation > Cleavage Stimulatory Factor (CstF) complex > component CstF50 (1); RNA processing > RNA 3'-end processing > mRNA polyadenylation > Cleavage Stimulatory Factor (CstF) complex > component ESP1 (2)

RNA processing > RNA 3'-end processing > mRNA polyadenylation > Cleavage Stimulatory Factor (CstF) complex > component CstF77/Rna14 (2):
- PH02Gene11803
- PH02Gene40052

RNA processing > RNA 3'-end processing > mRNA polyadenylation > Cleavage Stimulatory Factor (CstF) complex > component CstF64/Rna15 (5):
- PH02Gene01388
- PH02Gene10507
- PH02Gene23508
- PH02Gene26628
- PH02Gene39789

RNA processing > RNA 3'-end processing > mRNA polyadenylation > Cleavage Stimulatory Factor (CstF) complex > component CstF50 (1):
- PH02Gene21699

RNA processing > RNA 3'-end processing > mRNA polyadenylation > Cleavage Stimulatory Factor (CstF) complex > component ESP1 (2):
PH02Gene07969, PH02Gene08503
